Starch and sucrose metabolism - Candidatus Kirkpatrickella diaphorinae
KEGG pathway kdp00500
Organism: Candidatus Kirkpatrickella diaphorinae (Prokaryotes > Bacteria > Alphaproteobacteria > Kirkpatrickella)
The steps and any description are KEGG's general ones. This genome's genes are matched to them by orthology.
Class: Metabolism > Carbohydrate metabolism

Reactions:
- D-Glucose 1-phosphate => UDP-glucose. UTP + D-Glucose 1-phosphate <=> Diphosphate + UDP-glucose (R00289, EC 2.7.7.9). Catalysed by UTP--glucose-1-phosphate uridylyltransferase: galU (N5W20_02585).
- D-Glucose 1-phosphate <=> D-Glucose 6-phosphate (R08639, EC 5.4.2.2). Catalysed by phosphoglucomutase: pgm (N5W20_07125).
- D-Glucose => D-Glucose 6-phosphate. ATP + D-Glucose <=> ADP + D-Glucose 6-phosphate (R00299, EC 2.7.1.2). Catalysed by glucokinase: glk (N5W20_02880).
- D-Glucose 6-phosphate <=> D-Fructose 6-phosphate (R00771, EC 5.3.1.9). Catalysed by transaldolase / glucose-6-phosphate isomerase: N5W20_05115.
- UDP-glucose + D-Glucose 6-phosphate => alpha,alpha'-Trehalose 6-phosphate. UDP-glucose + alpha-D-Glucose 6-phosphate <=> UDP + alpha,alpha'-Trehalose 6-phosphate (R02737, EC 2.4.1.15). Catalysed by trehalose 6-phosphate synthase: N5W20_00135.
- alpha,alpha'-Trehalose 6-phosphate => alpha,alpha-Trehalose. alpha,alpha'-Trehalose 6-phosphate + H2O <=> alpha,alpha-Trehalose + Orthophosphate (R02778, EC 3.1.3.12). Catalysed by trehalose 6-phosphate phosphatase: otsB (N5W20_00130).
- Cellobiose => D-Glucose. Cellobiose + H2O <=> 2 D-Glucose (R00306, EC 3.2.1.21). Catalysed by beta-glucosidase: N5W20_03740.
- Cellodextrin => Cellobiose + D-Glucose. Cellodextrin + (n-2) H2O <=> (n-2) D-Glucose + Cellobiose (R02887, EC 3.2.1.21). Catalysed by beta-glucosidase: N5W20_03740.
- D-Fructose => D-Fructose 6-phosphate. ATP + D-Fructose <=> ADP + D-Fructose 6-phosphate (R00760, EC 2.7.1.4). Catalysed by fructokinase: N5W20_03965.
- beta-D-Glucoside => D-Glucose. beta-D-Glucoside + H2O <=> D-Glucose + ROH (R03527, EC 3.2.1.21). Catalysed by beta-glucosidase: N5W20_03740.
